Organism: Neoasaia chiangmaiensis NBRC 101099, genome GCF_002005465.1 (Alphaproteobacteria); 11 of 11 orthologous groups of one pathway present.

- MurA, UDP-N-acetylglucosamine enolpyruvyl transferase (COG0766; EC 2.5.1.7): A0U93_RS14765 (WP_077807997.1, 420 aa)
- MurB, UDP-N-acetylmuramate dehydrogenase (COG0812; 1.3.1.98): A0U93_RS14415 (WP_077807940.1, 305 aa)
- MurC, UDP-N-acetylmuramate-alanine ligase (COG0773; EC 6.3.2.8): A0U93_RS14420 (WP_077807941.1, 478 aa)
- MurD, UDP-N-acetylmuramoylalanine-D-glutamate ligase (COG0771; EC 6.3.2.9): A0U93_RS14435 (WP_077807944.1, 463 aa)
- MurE, UDP-N-acetylmuramyl tripeptide synthase (COG0769; EC 6.3.2.13): A0U93_RS14450 (WP_077807947.1, 486 aa)
- MurF, UDP-N-acetylmuramyl pentapeptide synthase (COG0770; EC 6.3.2.10): A0U93_RS14445 (WP_077807946.1, 458 aa)
- Rfe, UDP-N-acetylmuramyl pentapeptide phosphotransferase/UDP-N-acetylglucosamine-1-phosphate transferase (COG0472; EC 2.7.8.13): A0U93_RS03350 (WP_245825063.1, 344 aa), A0U93_RS14440 (WP_077807945.1, 363 aa)
- MurG, UDP-N-acetylglucosamine:LPS N-acetylglucosamine transferase (COG0707; EC 2.4.1.227): A0U93_RS14425 (WP_077807942.1, 379 aa)
- MurI, Glutamate racemase (COG0796; EC 5.1.1.3): A0U93_RS04145 (WP_077806232.1, 279 aa)
- DdlA, D-alanine-D-alanine ligase (COG1181; EC 6.3.2.4): A0U93_RS14410 (WP_174807210.1, 310 aa)
- Alr, Alanine racemase (COG0787; EC 5.1.1.1): A0U93_RS05995 (WP_077806540.1, 371 aa)

Pathway or system: Mureine biosynthesis.
